Methionine Metabolism in Desulfotomaculum gibsoniae DSM 7213
Subsystem of EMBL GEMs Desulfotomaculum gibsoniae DSM 7213, a genome-scale metabolic model of Desulfotomaculum gibsoniae DSM 7213. It holds 5 reactions and 5 genes.
The model file names no subsystems; reactions are grouped by the subsystem or pathway that their identifiers have in BiGG, VMH, KEGG or MetaCyc, so a group may be only a fragment of its pathway.

1. Cystathionine b-lyase, EC 4.4.1.8
   L-Cystathionine + H2O => L-Homocysteine + Ammonium + Pyruvate  (cytosol)
   Genes: WP_006522784.1

2. Adenosylhomocysteinase, EC 3.3.1.1
   S-Adenosyl-L-homocysteine + H2O <=> Adenosine + L-Homocysteine  (cytosol)
   Genes: WP_006521891.1

3. Methionine synthase, EC 2.1.1.13
   5-Methyltetrahydrofolate + L-Homocysteine => H+ + L-Methionine + 5,6,7,8-Tetrahydrofolate  (cytosol)
   Genes: WP_006520885.1 or WP_006524406.1

4. Methionine adenosyltransferase, EC 2.5.1.6
   ATP + H2O + L-Methionine => S-Adenosyl-L-methionine + Phosphate + Diphosphate  (cytosol)
   Genes: WP_006521357.1

5. Cytosine 5 methyltransferase, EC 2.1.1.37
   S-Adenosyl-L-methionine + Cytosine <=> S-Adenosyl-L-homocysteine + H+ + 5-Methylcytosine  (cytosol)

Genes: WP_006521891.1, WP_006522784.1, WP_006521357.1, WP_006520885.1, WP_006524406.1